Molybdopterin biosynthesis in Neogobius melanostomus

Class: Cofactor biosynthesis. Proteins placed by automatic annotation (unreviewed entries).

Member: molybdopterin molybdotransferase (EC 2.10.1.1); molybdopterin adenylyltransferase (EC 2.7.7.75). Genes: ENSNMLG00000026901.1 (A0A8C6V5P5)
  adenylyl-molybdopterin + molybdate = Mo-molybdopterin + AMP + H(+) [RHEA:35047]
  molybdopterin + ATP + H(+) = adenylyl-molybdopterin + diphosphate [RHEA:31331]
Member: molybdopterin-synthase adenylyltransferase (EC 2.7.7.80); molybdopterin synthase sulfurtransferase (EC 2.8.1.11). Genes: MOCS3 (A0A8C6SPJ0)
  [molybdopterin-synthase sulfur-carrier protein]-C-terminal Gly-Gly + ATP + H(+) = [molybdopterin-synthase sulfur-carrier protein]-C-terminal Gly-Gly-AMP + diphosphate [RHEA:43616]
  [molybdopterin-synthase sulfur-carrier protein]-C-terminal Gly-Gly-AMP + S-sulfanyl-L-cysteinyl-[cysteine desulfurase] + AH2 = [molybdopterin-synthase sulfur-carrier protein]-C-terminal-Gly-aminoethanethioate + L-cysteinyl-[cysteine desulfurase] + A + AMP + 2 H(+) [RHEA:48612]
Member: cyclic pyranopterin monophosphate synthase (EC 4.6.1.17); GTP 3',8-cyclase (EC 4.1.99.22). Genes: ENSNMLG00000026639.1 (A0A8C6V329)
  (8S)-3',8-cyclo-7,8-dihydroguanosine 5'-triphosphate = cyclic pyranopterin phosphate + diphosphate [RHEA:49580]
  GTP + AH2 + S-adenosyl-L-methionine = (8S)-3',8-cyclo-7,8-dihydroguanosine 5'-triphosphate + 5'-deoxyadenosine + L-methionine + A + H(+) [RHEA:49576]
Other members. Genes: ENSNMLG00000026902.1 (A0A8C6WZY9)
